MapMan bin: Protein homeostasis > ubiquitin-proteasome system > ubiquitin-fold protein conjugation > Cullin-based ubiquitylation complexes > CUL3-BTB E3 ubiquitin ligase complexes > BTB/POZ substrate adaptor activities > substate adaptor (BPH1)
Species: Citrus clementina
Database: MapMan bin assignment (PLAZA 5.0)
Identifier: 19.2.2.8.2.2.5
Parent bin: Protein homeostasis > ubiquitin-proteasome system > ubiquitin-fold protein conjugation > Cullin-based ubiquitylation complexes > CUL3-BTB E3 ubiquitin ligase complexes > BTB/POZ substrate adaptor activities

Genes assigned to this bin (1):
- LOC18044497 (BTB/POZ domain-containing protein At1g50280)
